DTTP biosynthesis in Granulicatella balaenopterae

Class: Pyrimidine metabolism. Proteins placed by automatic annotation (unreviewed entries).

Member: thymidylate synthase (EC 2.1.1.45). Genes: thyA (SAMN05421767_11147, A0A1H9K3C4)
  dUMP + (6R)-5,10-methylene-5,6,7,8-tetrahydrofolate = 7,8-dihydrofolate + dTMP [RHEA:12104]
